Organism: Vaccinium macrocarpon
Source: MapMan bin assignment (PLAZA 5.0)

Genes assigned to this bin (6):
vmacro05142, vmacro06098, vmacro08080, vmacro13044, vmacro15199, vmacro16150

MapMan bin: Phytohormone action > cytokinin > perception and signal transduction > B-type ARR response activator
Identifier: 11.4.2.4
Parent bin: Phytohormone action > cytokinin > perception and signal transduction
